Organism: Oryza sativa Japonica Group
Source: MapMan bin assignment (MapMan store resource 541)

Genes assigned to this bin (1):
- LOC4342544 (MMS19 nucleotide excision repair protein homolog)

MapMan bin: Coenzyme metabolism > iron-sulfur cluster assembly machinery > cytosolic CIA system > transfer phase > assembly factor (MMS19)
Identifier: 7.11.3.2.3
Parent bin: Coenzyme metabolism > iron-sulfur cluster assembly machinery > cytosolic CIA system > transfer phase
